5-phospho-alpha-D-ribose 1-diphosphate biosynthesis in Gilliamella bombicola

Class: Metabolic intermediate biosynthesis. Proteins placed by automatic annotation (unreviewed entries).

Sub-pathway: 5-phospho-alpha-D-ribose 1-diphosphate from D-ribose 5-phosphate (route I)
Step 1 of 1: ribose-phosphate diphosphokinase (EC 2.7.6.1). Genes: prs (GA0061081_101274, A0A1C3Z703)
  D-ribose 5-phosphate + ATP = 5-phospho-alpha-D-ribose 1-diphosphate + AMP + H(+) [RHEA:15609]

Not placed at a step:
Member: phosphopentomutase (EC 5.4.2.7). Genes: deoB (GA0061081_1036, A0A1C4AJZ0)
  alpha-D-ribose 1-phosphate = D-ribose 5-phosphate [RHEA:18793]
  2-deoxy-alpha-D-ribose 1-phosphate = 2-deoxy-D-ribose 5-phosphate [RHEA:27658]
